# Prodh2
Organism: Mus musculus (translated from human by orthology)
Evidence: text mining, prediction, high-throughput screens or automatic expansion of pathway diagrams; not curated as such by hand
Identifier: Q8VCZ9
Protein name: Hydroxyproline dehydrogenase

Text-mined or predicted regulation:
1. Transcription factors without a cited paper, each regulates transcription of Prodh2: Cebpa [JASPAR, PAZAR, DoRothEA confidence C]; Chd2, E2f6, Ep300, Gabpa, Gata1, Gata2, Hdac2, Hey1, Irf1, Jund, Max, Myc, Rad21, Rxra, Spi1, Srf, Tal1, Yy1 [ENCODE-distal]; Ctcf [PAZAR, DoRothEA confidence D]; Egr1 [ENCODE-distal, PAZAR, DoRothEA confidence D]; Hnf4a [ARACNe-GTEx, PAZAR, DoRothEA confidence D]